7,8-dihydroneopterin triphosphate biosynthesis in Mycolicibacterium sarraceniae

Class: Cofactor biosynthesis. Proteins placed by automatic annotation (unreviewed entries).

Sub-pathway: 7,8-dihydroneopterin triphosphate from GTP
Step 1 of 1: GTP cyclohydrolase I (EC 3.5.4.16). Genes: folE (MSAR_11430, A0A7I7SLY0)
  GTP + H2O = 7,8-dihydroneopterin 3'-triphosphate + formate + H(+) [RHEA:17473]
